# Pyrimidine metabolism - Crocodylus porosus (Australian saltwater crocodile)
KEGG pathway cpoo00240
Organism: Crocodylus porosus (Australian saltwater crocodile) (Eukaryotes > Animals > Reptiles > Crocodylia)
Derived from the reference map by orthology, which does not show that the pathway is active here.
Class: Metabolism > Nucleotide metabolism

Pyrimidine degradation, uracil => beta-alanine, thymine => 3-aminoisobutanoate (module M00046, complete in this genome)
(1) Uracil <=> 5,6-Dihydrouracil. 5,6-Dihydrouracil + NADP+ <=> Uracil + NADPH + H+ (R00978, EC 1.3.1.2). Catalysed by dihydropyrimidine dehydrogenase (NADP+): DPYD (109307260).
(2) 5,6-Dihydrouracil <=> 3-Ureidopropionate. 5,6-Dihydrouracil + H2O <=> 3-Ureidopropionate (R02269, EC 3.5.2.2). Catalysed by dihydropyrimidinase: DPYS (109321227).
(3) 3-Ureidopropionate => beta-Alanine. 3-Ureidopropionate + H2O <=> beta-Alanine + CO2 + Ammonia (R00905, EC 3.5.1.6). Catalysed by beta-ureidopropionase: UPB1 (109313008).
(4) New starting compound: Thymine <=> (R)-5,6-Dihydrothymine. (R)-5,6-Dihydrothymine + NADP+ <=> Thymine + NADPH + H+ (R01415, EC 1.3.1.2). Catalysed by dihydropyrimidine dehydrogenase (NADP+): DPYD.
(5) (R)-5,6-Dihydrothymine <=> (R)-3-Ureidoisobutyrate. (R)-5,6-Dihydrothymine + H2O <=> (R)-3-Ureidoisobutyrate (R03055, EC 3.5.2.2). Catalysed by dihydropyrimidinase: DPYS.
(6) (R)-3-Ureidoisobutyrate => (R)-3-Amino-2-methylpropanoate. (R)-3-Ureidoisobutyrate + H2O <=> (R)-3-Amino-2-methylpropanoate + CO2 + Ammonia (R04666, EC 3.5.1.6). Catalysed by beta-ureidopropionase: UPB1.

Pyrimidine deoxyribonucleotide biosynthesis, UDP => dTTP (module M00938, complete in this genome)
(1) UDP => dUDP. dUDP + Thioredoxin disulfide + H2O <=> Thioredoxin + UDP (R02018, EC 1.17.4.1). Catalysed by ribonucleoside-diphosphate reductase subunit M1: RRM1 (109306869); ribonucleoside-diphosphate reductase subunit M2: RRM2B (109321111), RRM2 (109311653).
(2) dUDP <=> dUTP. ATP + dUDP <=> ADP + dUTP (R02331, EC 2.7.4.6). Catalysed by nucleoside-diphosphate kinase: 109315013, 109315014, NME7 (109319344), NME3 (109313383), NME4 (109313426); adenylate/nucleoside-diphosphate kinase: AK9 (109312140).
(3) dUTP => dUMP. dUTP + H2O <=> dUMP + Diphosphate (R02100, EC 3.6.1.23). Catalysed by dUTP diphosphatase: DUT (109309037), LINC03106 (109324344).
(4) dUMP => dTMP. dUMP + 5,10-Methylenetetrahydrofolate <=> Dihydrofolate + dTMP (R02101, EC 2.1.1.45). Catalysed by thymidylate synthase: TYMS (109317841).
(5) dTMP => dTDP. ATP + dTMP <=> ADP + dTDP (R02094, EC 2.7.4.9). Catalysed by dTMP kinase: DTYMK (109315347).
(6) dTDP <=> dTTP. ATP + dTDP <=> ADP + dTTP (R02093, EC 2.7.4.6). Catalysed by nucleoside-diphosphate kinase: 109315013, 109315014, NME7, NME3, NME4; adenylate/nucleoside-diphosphate kinase: AK9.

Pyrimidine ribonucleotide biosynthesis, UMP => UDP/UTP,CDP/CTP (module M00052, complete in this genome)
(1) UMP <=> UDP. ATP + UMP <=> ADP + UDP (R00158, EC 2.7.4.14). Catalysed by UMP-CMP kinase: CMPK1 (109307452); UMP-CMP kinase 2, mitochondrial: CMPK2 (109311671).
(2) UDP <=> UTP. ATP + UDP <=> ADP + UTP (R00156, EC 2.7.4.6). Catalysed by nucleoside-diphosphate kinase: 109315013, 109315014, NME7, NME3, NME4; adenylate/nucleoside-diphosphate kinase: AK9.
(3) UTP => CTP. ATP + UTP + Ammonia <=> ADP + Orthophosphate + CTP (R00571, EC 6.3.4.2). Catalysed by CTP synthase: CTPS1 (109318665), CTPS2 (109306018). Alternatively: ATP + UTP + L-Glutamine + H2O <=> ADP + Orthophosphate + CTP + L-Glutamate (R00573, EC 6.3.4.2). Catalysed by CTP synthase: CTPS1, CTPS2.
(4) CTP <=> CDP. ATP + CDP <=> ADP + CTP (R00570, EC 2.7.4.6). Catalysed by nucleoside-diphosphate kinase: 109315013, 109315014, NME7, NME3, NME4; adenylate/nucleoside-diphosphate kinase: AK9.

Deoxyribonucleotide biosynthesis, ADP/GDP/CDP/UDP => dATP/dGTP/dCTP/dUTP (module M00053, complete in this genome)
(1) ADP => dADP. dADP + Thioredoxin disulfide + H2O <=> Thioredoxin + ADP (R02017, EC 1.17.4.1). Catalysed by ribonucleoside-diphosphate reductase subunit M1: RRM1; ribonucleoside-diphosphate reductase subunit M2: RRM2B, RRM2.
(2) dADP => dATP. ATP + dADP <=> ADP + dATP (R01137, EC 2.7.4.6). Catalysed by nucleoside-diphosphate kinase: 109315013, 109315014, NME7, NME3, NME4; adenylate/nucleoside-diphosphate kinase: AK9.
(3) New starting compound: GDP => dGDP. dGDP + Thioredoxin disulfide + H2O <=> GDP + Thioredoxin (R02019, EC 1.17.4.1). Catalysed by ribonucleoside-diphosphate reductase subunit M1: RRM1; ribonucleoside-diphosphate reductase subunit M2: RRM2B, RRM2.
(4) dGDP => dGTP. ATP + dGDP <=> ADP + dGTP (R01857, EC 2.7.4.6). Catalysed by nucleoside-diphosphate kinase: 109315013, 109315014, NME7, NME3, NME4; adenylate/nucleoside-diphosphate kinase: AK9.
(5) New starting compound: CDP => dCDP. dCDP + Thioredoxin disulfide + H2O <=> Thioredoxin + CDP (R02024, EC 1.17.4.1). Catalysed by ribonucleoside-diphosphate reductase subunit M1: RRM1; ribonucleoside-diphosphate reductase subunit M2: RRM2B, RRM2.
(6) dCDP <=> dCTP. ATP + dCDP <=> ADP + dCTP (R02326, EC 2.7.4.6). Catalysed by nucleoside-diphosphate kinase: 109315013, 109315014, NME7, NME3, NME4; adenylate/nucleoside-diphosphate kinase: AK9.
(7) New starting compound: UDP => dUDP. Reaction R02018 (RRM1, RRM2B, RRM2), as in step 1 of module M00938.
(8) dUDP <=> dUTP. Reaction R02331 (109315013, 109315014, NME7, NME3, NME4, AK9), as in step 2 of module M00938.

De novo pyrimidine biosynthesis, glutamine (+ PRPP) => UMP (module M00051, partly present)
(1) L-Glutamine => Carbamoyl phosphate. 2 ATP + L-Glutamine + HCO3- + H2O <=> 2 ADP + Orthophosphate + L-Glutamate + Carbamoyl phosphate (R00575, EC 6.3.5.5). Catalysed by carbamoyl-phosphate synthase / aspartate carbamoyltransferase / dihydroorotase: CAD (109311574).
(2) Carbamoyl phosphate => N-Carbamoyl-L-aspartate. Carbamoyl phosphate + L-Aspartate <=> Orthophosphate + N-Carbamoyl-L-aspartate (R01397, EC 2.1.3.2). Catalysed by carbamoyl-phosphate synthase / aspartate carbamoyltransferase / dihydroorotase: CAD.
(3) N-Carbamoyl-L-aspartate <=> (S)-Dihydroorotate. (S)-Dihydroorotate + H2O <=> N-Carbamoyl-L-aspartate (R01993, EC 3.5.2.3). Catalysed by carbamoyl-phosphate synthase / aspartate carbamoyltransferase / dihydroorotase: CAD.
(4) (S)-Dihydroorotate <=> Orotate. (S)-Dihydroorotate + Quinone <=> Orotate + Hydroquinone (R01868, EC 1.3.5.2). Catalysed by dihydroorotate dehydrogenase: DHODH (109310320).
(5) Orotate + 5-Phospho-alpha-D-ribose 1-diphosphate <=> Orotidine 5'-phosphate. Orotidine 5'-phosphate + Diphosphate <=> Orotate + 5-Phospho-alpha-D-ribose 1-diphosphate (R01870, EC 2.4.2.10). Catalysed by uridine monophosphate synthetase: UMPS (109323095).
(6) Orotidine 5'-phosphate => UMP. Orotidine 5'-phosphate <=> UMP + CO2 (R00965, EC 4.1.1.23). Catalysed by uridine monophosphate synthetase: UMPS.

Further reactions
- UMP => Uridine. UMP + H2O <=> Uridine + Orthophosphate (R00963, EC 3.1.3.5). Catalysed by 5'-nucleotidase: NT5M (109314675), NT5C (109315055), 109321534, NT5C2 (109323972), 109312082, NT5C1A (109318335); 5'-nucleotidase: NT5E (109312126).
- Uridine => UMP. ATP + Uridine <=> ADP + UMP (R00964, EC 2.7.1.48). Catalysed by uridine kinase: 109312072, UCKL1 (109318861), UCK2 (109307138), UCK1 (109313956).
- Uracil <=> Pseudouridine 5'-phosphate. Uracil + D-Ribose 5-phosphate <=> Pseudouridine 5'-phosphate + H2O (R01055, EC 4.2.1.70). Catalysed by pseudouridylate synthase / pseudouridine kinase: 109316531.
- Uridine => UMP. UTP + Uridine <=> UDP + UMP (R00967). Catalysed by uridine kinase: 109312072, UCKL1, UCK2, UCK1.
- Uridine => UMP. GTP + Uridine <=> GDP + UMP (R00968, EC 2.7.1.48). Catalysed by uridine kinase: 109312072, UCKL1, UCK2, UCK1.
- Uridine => UMP. ITP + Uridine <=> IDP + UMP (R00970). Catalysed by uridine kinase: 109312072, UCKL1, UCK2, UCK1.
- Uridine <=> Uracil. Uridine + Orthophosphate <=> Uracil + alpha-D-Ribose 1-phosphate (R01876, EC 2.4.2.3). Catalysed by uridine phosphorylase: UPP2 (109323202), UPP1 (109314154).
- Uridine => UMP. dGTP + Uridine <=> dGDP + UMP (R01880). Catalysed by uridine kinase: 109312072, UCKL1, UCK2, UCK1.
- Uridine => UMP. dTTP + Uridine <=> dTDP + UMP (R02097). Catalysed by uridine kinase: 109312072, UCKL1, UCK2, UCK1.
- Uridine => UMP. dCTP + Uridine <=> dCDP + UMP (R02327). Catalysed by uridine kinase: 109312072, UCKL1, UCK2, UCK1.
- Uridine => UMP. dUTP + Uridine <=> dUDP + UMP (R02332). Catalysed by uridine kinase: 109312072, UCKL1, UCK2, UCK1.
- UDP => UMP. UDP + H2O <=> UMP + Orthophosphate (R00155, EC 3.6.1.5, 3.6.1.6). Catalysed by apyrase: ENTPD3 (109311123), 109313792, 109313796, 109313797; ectonucleoside triphosphate diphosphohydrolase 5/6: ENTPD5 (109321207), ENTPD6 (109319446); soluble calcium-activated nucleotidase 1: CANT1 (109314889); ectonucleoside triphosphate diphosphohydrolase 4: ENTPD4 (109324563).
- dUMP => dUDP. ATP + dUMP <=> ADP + dUDP (R02098, EC 2.7.4.9). Catalysed by dTMP kinase: DTYMK.
- dUMP => Deoxyuridine. dUMP + H2O <=> Deoxyuridine + Orthophosphate (R02102, EC 3.1.3.5, 3.1.3.89). Catalysed by 5'-nucleotidase: NT5M, NT5C, 109321534, NT5C2, 109312082, NT5C1A; 5'-deoxynucleotidase: HDDC2 (109311988); 5'-nucleotidase: NT5E.
- Deoxyuridine => dUMP. ATP + Deoxyuridine <=> ADP + dUMP (R02099, EC 2.7.1.21). Catalysed by thymidine kinase: TK2 (109310628).
- Deoxyuridine <=> Uracil. Deoxyuridine + Orthophosphate <=> Uracil + 2-Deoxy-D-ribose 1-phosphate (R02484, EC 2.4.2.3, 2.4.2.4). Catalysed by uridine phosphorylase: UPP2, UPP1; thymidine phosphorylase: TYMP (109316024).
- dTMP => Thymidine. dTMP + H2O <=> Thymidine + Orthophosphate (R01569, EC 3.1.3.5, 3.1.3.89). Catalysed by 5'-nucleotidase: NT5M, NT5C, 109321534, NT5C2, 109312082, NT5C1A; 5'-deoxynucleotidase: HDDC2; 5'-nucleotidase: NT5E.
- Thymidine => dTMP. ATP + Thymidine <=> ADP + dTMP (R01567, EC 2.7.1.21). Catalysed by thymidine kinase: TK2.
- Thymidine <=> Thymine + 2-Deoxy-D-ribose 1-phosphate. Thymidine + Orthophosphate <=> Thymine + 2-Deoxy-D-ribose 1-phosphate (R01570, EC 2.4.2.4). Catalysed by thymidine phosphorylase: TYMP.
- dTDP => dTMP. dTDP + H2O <=> dTMP + Orthophosphate (R02092, EC 3.6.1.5). Catalysed by apyrase: ENTPD3, 109313792, 109313796, 109313797.
- dTTP => dTDP. dTTP + H2O <=> dTDP + Orthophosphate (R02095, EC 3.6.1.5). Catalysed by apyrase: ENTPD3, 109313792, 109313796, 109313797.
- dTTP => dTMP. dTTP + H2O <=> dTMP + Diphosphate (R11323, EC 3.6.1.9, 3.6.1.-). Catalysed by ectonucleotide pyrophosphatase/phosphodiesterase family member 1/3: ENPP3 (109312020), ENPP1 (109312021); putative bifunctional nucleoside triphosphate pyrophosphatase / methyltransferase: ASMTL (109306130).
- UTP => UDP. UTP + H2O <=> UDP + Orthophosphate (R00159, EC 3.6.1.5). Catalysed by apyrase: ENTPD3, 109313792, 109313796, 109313797.
- UTP => UMP. UTP + H2O <=> UMP + Diphosphate (R00662, EC 3.6.1.9, 3.6.1.-). Catalysed by ectonucleotide pyrophosphatase/phosphodiesterase family member 1/3: ENPP3, ENPP1; putative bifunctional nucleoside triphosphate pyrophosphatase / methyltransferase: ASMTL.
- CTP => CMP. CTP + H2O <=> CMP + Diphosphate (R00515, EC 3.6.1.9, 3.6.1.-). Catalysed by ectonucleotide pyrophosphatase/phosphodiesterase family member 1/3: ENPP3, ENPP1; putative bifunctional nucleoside triphosphate pyrophosphatase / methyltransferase: ASMTL.
- Cytidine => CMP. ATP + Cytidine <=> ADP + CMP (R00513, EC 2.7.1.48). Catalysed by uridine kinase: 109312072, UCKL1, UCK2, UCK1.
- CMP => Cytidine. CMP + H2O <=> Cytidine + Orthophosphate (R00511, EC 3.1.3.5, 3.1.3.91). Catalysed by 5'-nucleotidase: NT5M, NT5C, 109321534, NT5C2, 109312082, NT5C1A; 5'-nucleotidase: NT5E; 7-methylguanosine nucleotidase: NT5C3A (109312379), NT5C3B (109320348).
- Cytidine => CMP. UTP + Cytidine <=> UDP + CMP (R00516). Catalysed by uridine kinase: 109312072, UCKL1, UCK2, UCK1.
- CMP <=> CDP. ATP + CMP <=> ADP + CDP (R00512, EC 2.7.4.14). Catalysed by UMP-CMP kinase: CMPK1; UMP-CMP kinase 2, mitochondrial: CMPK2.
- CDP => CMP. CDP + H2O <=> CMP + Orthophosphate (R00514, EC 3.6.1.5). Catalysed by apyrase: ENTPD3, 109313792, 109313796, 109313797.
- dCMP => dUMP. dCMP + H2O <=> dUMP + Ammonia (R01663, EC 3.5.4.12). Catalysed by dCMP deaminase: DCTD (109309778).
- dCMP => Deoxycytidine. dCMP + H2O <=> Deoxycytidine + Orthophosphate (R01664, EC 3.1.3.5, 3.1.3.89). Catalysed by 5'-nucleotidase: NT5M, NT5C, 109321534, NT5C2, 109312082, NT5C1A; 5'-deoxynucleotidase: HDDC2; 5'-nucleotidase: NT5E.
- Deoxycytidine => dCMP. ATP + Deoxycytidine <=> ADP + dCMP (R01666, EC 2.7.1.74). Catalysed by deoxycitidine/deoxyadenosine/deoxyguanosine kinase: DCK (109309490), 109310146.
- dCMP <=> dCDP. ATP + dCMP <=> ADP + dCDP (R01665, EC 2.7.4.14). Catalysed by UMP-CMP kinase: CMPK1; UMP-CMP kinase 2, mitochondrial: CMPK2.
- 2'-Deoxy-5-hydroxymethylcytidine-5'-diphosphate => 2'-Deoxy-5-hydroxymethylcytidine-5'-triphosphate. 2'-Deoxy-5-hydroxymethylcytidine-5'-diphosphate + ATP <=> 2'-Deoxy-5-hydroxymethylcytidine-5'-triphosphate + ADP (R00139, EC 2.7.4.6). Catalysed by nucleoside-diphosphate kinase: 109315013, 109315014, NME7, NME3, NME4.
- Deoxycytidine => Deoxyuridine. Deoxycytidine + H2O <=> Deoxyuridine + Ammonia (R02485, EC 3.5.4.5). Catalysed by cytidine deaminase: CDA (109314375).
- Cytidine => CMP. GTP + Cytidine <=> GDP + CMP (R00517, EC 2.7.1.48). Catalysed by uridine kinase: 109312072, UCKL1, UCK2, UCK1.
- Cytidine => CMP. dATP + Cytidine <=> dADP + CMP (R01548). Catalysed by uridine kinase: 109312072, UCKL1, UCK2, UCK1.
- Cytidine => Uridine. Cytidine + H2O <=> Uridine + Ammonia (R01878, EC 3.5.4.5). Catalysed by cytidine deaminase: CDA.
- Cytidine => CMP. dGTP + Cytidine <=> dGDP + CMP (R02091). Catalysed by uridine kinase: 109312072, UCKL1, UCK2, UCK1.
- Cytidine => CMP. dCTP + Cytidine <=> dCDP + CMP (R02371). Catalysed by uridine kinase: 109312072, UCKL1, UCK2, UCK1.
- Cytidine => CMP. dUTP + Cytidine <=> dUDP + CMP (R02372). Catalysed by uridine kinase: 109312072, UCKL1, UCK2, UCK1.
- CTP => CDP. CTP + H2O <=> CDP + Orthophosphate (R00569, EC 3.6.1.5). Catalysed by apyrase: ENTPD3, 109313792, 109313796, 109313797.
- P1,P4-Bis(5'-uridyl) tetraphosphate => UTP. P1,P4-Bis(5'-uridyl) tetraphosphate + H2O <=> UTP + UMP (R00969, EC 3.6.1.17). Catalysed by bis(5'-nucleosidyl)-tetraphosphatase: NUDT2 (109307782).
- Pseudouridine => Pseudouridine 5'-phosphate. ATP + Pseudouridine <=> ADP + Pseudouridine 5'-phosphate (R03315, EC 2.7.1.83). Catalysed by pseudouridylate synthase / pseudouridine kinase: 109316531.

Compounds on the reference map, across all species
UDP; DNA; RNA; CMP; CTP; L-Glutamine; UTP; Urea; beta-Alanine; UMP; Uracil; CDP; 5-Phospho-alpha-D-ribose 1-diphosphate; Carbamoyl phosphate; Thymine; Thymidine; 3-Oxopropanoate; dCMP; Orotate; Uridine; (S)-Dihydroorotate; dTDP; dTMP; dUMP; Cytosine; Malonate; 5,6-Dihydrouracil; N-Carbamoyl-L-aspartate; dCTP; dTTP; dUTP; Cytidine; Deoxyuridine; 2-Deoxy-D-ribose 1-phosphate; dCDP; Barbiturate; Deoxycytidine; 3',5'-Cyclic CMP; 3-Hydroxypropanoate; Orotidine 5'-phosphate; Pseudouridine 5'-phosphate; (R)-3-Amino-2-methylpropanoate; dUDP; 3'-UMP; Carbamate; Pseudouridine; Methylmalonate; 2',3'-Cyclic CMP; 2',3'-Cyclic UMP; 5-Methylcytosine; 3-Ureidopropionate; 5-Hydroxymethyldeoxycytidylate; 5-Methylbarbiturate; 3'-CMP; P1,P4-Bis(5'-uridyl) tetraphosphate; 2'-Deoxy-5-hydroxymethylcytidine-5'-diphosphate; 2'-Deoxy-5-hydroxymethylcytidine-5'-triphosphate; 3-Oxo-3-ureidopropanoate; (Z)-3-Ureidoacrylate peracid; (Z)-3-Peroxyaminoacrylate; Aminoacrylate; Ureidoacrylate; 3-Oxo-3-ureidoisobutyrate; (R)-5,6-Dihydrothymine; (R)-3-Ureidoisobutyrate; 3',5'-Cyclic UMP

Modules complete in this genome
- Pyrimidine degradation, uracil => beta-alanine, thymine => 3-aminoisobutanoate (M00046)
- Pyrimidine ribonucleotide biosynthesis, UMP => UDP/UTP,CDP/CTP (M00052)
- Deoxyribonucleotide biosynthesis, ADP/GDP/CDP/UDP => dATP/dGTP/dCTP/dUTP (M00053)
- Pyrimidine deoxyribonucleotide biosynthesis, UDP => dTTP (M00938)

Related pathways
- Pentose phosphate pathway; Arginine biosynthesis; Alanine, aspartate and glutamate metabolism; Valine, leucine and isoleucine degradation; beta-Alanine metabolism
